Organism: Astyanax mexicanus. Proteins placed by automatic annotation (unreviewed entries).

Member: very-long-chain 3-oxoacyl-CoA synthase (EC 2.3.1.199). Genes: ELOVL2 (W5KFH5)
  a very-long-chain acyl-CoA + malonyl-CoA + H(+) = a very-long-chain 3-oxoacyl-CoA + CO2 + CoA [RHEA:32727]
Member: very-long-chain 3-oxoacyl-CoA synthase (EC 2.3.1.199). Genes: ELOVL5 (W5KZL2)
  a very-long-chain acyl-CoA + malonyl-CoA + H(+) = a very-long-chain 3-oxoacyl-CoA + CO2 + CoA [RHEA:32727]
  (5Z,8Z,11Z,14Z)-eicosatetraenoyl-CoA + malonyl-CoA + H(+) = (7Z,10Z,13Z,16Z)-3-oxodocosatetraenoyl-CoA + CO2 + CoA [RHEA:36475]
  (9Z)-octadecenoyl-CoA + malonyl-CoA + H(+) = 3-oxo-(11Z)-eicosenoyl-CoA + CO2 + CoA [RHEA:36511]
  (9Z,12Z,15Z)-octadecatrienoyl-CoA + malonyl-CoA + H(+) = (11Z,14Z,17Z)-3-oxoeicosatrienoyl-CoA + CO2 + CoA [RHEA:36523]
  (9Z,12Z)-octadecadienoyl-CoA + malonyl-CoA + H(+) = (11Z,14Z)-3-oxoicosa-11,14-dienoyl-CoA + CO2 + CoA [RHEA:36503]
  (9Z)-hexadecenoyl-CoA + malonyl-CoA + H(+) = 3-oxo-(11Z)-octadecenoyl-CoA + CO2 + CoA [RHEA:39675]
  (6Z,9Z,12Z,15Z)-octadecatetraenoyl-CoA + malonyl-CoA + H(+) = 3-oxo-(8Z,11Z,14Z,17Z)-eicosatetraenoyl-CoA + CO2 + CoA [RHEA:35391]
  (6Z,9Z,12Z)-octadecatrienoyl-CoA + malonyl-CoA + H(+) = 3-oxo-(8Z,11Z,14Z)-eicosatrienoyl-CoA + CO2 + CoA [RHEA:35379]
  (11Z)-octadecenoyl-CoA + malonyl-CoA + H(+) = 3-oxo-(13Z)-eicosenoyl-CoA + CO2 + CoA [RHEA:39679]
Other members. Genes: ENSAMXG00000015974.2 (W5L9D1)

Pathway: polyunsaturated fatty acid biosynthesis (lipid metabolism) in Astyanax mexicanus.
